Pathway: Amoebiasis - Petaurus breviceps papuanus (sugar glider)
KEGG pathway pbrv05146
Organism: Petaurus breviceps papuanus (sugar glider) (Eukaryotes > Animals > Mammals > other Metatheria)
The steps and any description are KEGG's general ones. This genome's genes are matched to them by orthology.
Class: Human Diseases > Infectious disease: parasitic

[Interactions and regulation (reference wiring, genes placed by orthology)]
* HSPB1 indirectly inhibits NFKB1/RELA.
* GNA11/138175163 [GNAQ] indirectly activates PLCB4 group (PLCB4, PLCB1, PLCB3, PLCB2, 138164108 [PLCB]).
* PLCB4 group activates PRKCA/PRKCB/PRKCG via Diacylglycerol.
* GNAS/GNAL indirectly activates ADCY1.
* IL1B activates IL1R2/138171194 [IL1R1].
* IL1R2/138171194 [IL1R1] indirectly activates NFKB1/RELA.
* The complex of CD14 + TLR2/TLR4 indirectly activates NFKB1/RELA.
* ITGB2/138158899 [ITGAM] activates PIK3R2 group (PIK3R2, PIK3R1, PIK3CB, PIK3CD, PIK3CA, 138165020 [PIK3R1_2_3], 138165383 [PIK3R1_2_3]).
* PIK3R2 group indirectly activates Hydrogen peroxide.
* 138149584 [PRDX1] group (138149584 [PRDX1], 138163403 [PRDX1], 138165404 [PRDX1], 138168570 [PRDX1]) inhibits Hydrogen peroxide.

[Genes]
* PIK3CB (138142833): phosphatidylinositol-4,5-bisphosphate 3-kinase catalytic subunit alpha/beta/delta [K00922; EC 2.7.1.153]
* PIK3CD (138154225): phosphatidylinositol-4,5-bisphosphate 3-kinase catalytic subunit alpha/beta/delta [K00922; EC 2.7.1.153]
* PIK3CA (138174464): phosphatidylinositol-4,5-bisphosphate 3-kinase catalytic subunit alpha/beta/delta [K00922; EC 2.7.1.153]
* 138147732: arginase-2, mitochondrial-like [K01476; EC 3.5.3.1]
* ARG1 (138153256): arginase-1 [K01476; EC 3.5.3.1]
* CASP3 (138167346): caspase 3 [K02187; EC 3.4.22.56]
* 138167367: caspase 3 [K02187; EC 3.4.22.56]
* NFKB1 (138165627): nuclear factor NF-kappa-B p105 subunit [K02580]
* PIK3R2 (138143450): phosphoinositide-3-kinase regulatory subunit alpha/beta/delta [K02649]
* 138165020: phosphoinositide-3-kinase regulatory subunit alpha/beta/delta [K02649]
* 138165383: phosphoinositide-3-kinase regulatory subunit alpha/beta/delta [K02649]
* PIK3R1 (138167502): phosphoinositide-3-kinase regulatory subunit alpha/beta/delta [K02649]
* PRKCA (138152611): (RefSeq) protein kinase C alpha type isoform X1 [K02677; EC 2.7.11.13]
* TNF (138150294): tumor necrosis factor superfamily, member 2 [K03156]
* 138164806: complement component C8 alpha chain-like [K03997]
* C8G (138176719): complement component 8 subunit gamma [K03999]
* C9 (138167234): complement component 9 [K04000]
* PRKACA (138157385): (RefSeq) cAMP-dependent protein kinase catalytic subunit alpha isoform X1 [K04345; EC 2.7.11.11]
* PRKACB (138166178): (RefSeq) cAMP-dependent protein kinase catalytic subunit beta isoform X1 [K04345; EC 2.7.11.11]
* 138171194: interleukin 1 receptor type I [K04386]
* IL1R2 (138171144): interleukin 1 receptor type II [K04387]
* CD14 (138174161): monocyte differentiation antigen CD14 [K04391]
* HSPB1 (138162356): heat shock protein beta-1 [K04455]
* IL1B (138160790): interleukin 1 beta [K04519]
* GNAS (138149458): guanine nucleotide-binding protein G(s) subunit alpha [K04632]
* GNAL (138170359): guanine nucleotide-binding protein G(olf) subunit alpha [K04633]
* 138175163: guanine nucleotide-binding protein G(q) subunit alpha [K04634]
* GNA11 (138174016): guanine nucleotide-binding protein subunit alpha-11 [K04635]
* IFNG (138156419): interferon gamma [K04687]
* RELA (138144857): transcription factor p65 [K04735]
* IL6 (138161797): interleukin 6 [K05405]
* IL12A (138157732): interleukin 12A [K05406]
* IL12B (138172713): interleukin 12B [K05425]
* CSF2 (138163975): granulocyte-macrophage colony-stimulating factor [K05427]
* IL10 (138150950): interleukin 10 [K05443]
* CXCL2 (138164140): C-X-C motif chemokine 1/2/3 [K05505]
* 138169458: C-X-C motif chemokine 1/2/3 [K05505]
* LAMC1 (138150982): laminin, gamma 1 [K05635]
* LAMB1 (138176255): laminin, beta 1 [K05636]
* LAMA2 (138153300): laminin, alpha 1/2 [K05637]
* LAMA1 (138170386): laminin, alpha 1/2 [K05637]
* ACTN4 (138154071): actinin alpha 1/4 [K05699]
* ACTN1 (138164311): actinin alpha 1/4 [K05699]
* VCL (138146411): vinculin [K05700]
* FN1 (138151655): fibronectin 1 [K05717]
* PTK2 (138155932): (RefSeq) focal adhesion kinase 1 isoform X1 [K05725; EC 2.7.10.2]
* PLCB4 (138144117): phosphatidylinositol phospholipase C, beta [K05858; EC 3.1.4.11]
* PLCB1 (138144134): phosphatidylinositol phospholipase C, beta [K05858; EC 3.1.4.11]
* PLCB3 (138144804): phosphatidylinositol phospholipase C, beta [K05858; EC 3.1.4.11]
* 138164108: phosphatidylinositol phospholipase C, beta [K05858; EC 3.1.4.11]
* PLCB2 (138175384): phosphatidylinositol phospholipase C, beta [K05858; EC 3.1.4.11]
* COL1A1 (138143181): collagen type I alpha [K06236]
* COL1A2 (138166036): collagen type I alpha [K06236]
* COL4A2 (138165774): collagen type IV alpha [K06237]
* COL4A1 (138165775): collagen type IV alpha [K06237]
* COL4A5 (138170965): collagen type IV alpha [K06237]
* COL4A4 (138174349): collagen type IV alpha [K06237]
* COL4A3 (138174351): collagen type IV alpha [K06237]
* LAMA5 (138149487): laminin, alpha 3/5 [K06240]
* LAMA3 (138170457): laminin, alpha 3/5 [K06240]
* LAMA4 (138152932): laminin, alpha 4 [K06241]
* LAMB3 (138151255): laminin, beta 3 [K06244]
* LAMB4 (138176258): laminin, beta 4 [K06245]
* LAMC2 (138150983): laminin, gamma 2 [K06246]
* LAMC3 (138147106): laminin, gamma 3 [K06247]
* 138141967: T-cell surface glycoprotein CD1 [K06448]
* 138158899: integrin alpha M [K06461]
* ITGB2 (138170803): integrin beta 2 [K06464]
* 138156917: immunoglobulin heavy chain [K06856]
* RAB5A (138161673): Ras-related protein Rab-5A [K07887]
* RAB5B (138154340): Ras-related protein Rab-5B [K07888]
* RAB5C (138145971): Ras-related protein Rab-5C [K07889]
* RAB7A (138157982): Ras-related protein Rab-7A [K07897; EC 3.6.5.2]
* RAB7B (138151185): Ras-related protein Rab-7B [K07898]
* ADCY1 (138166976): adenylate cyclase 1 [K08041; EC 4.6.1.1]
* 138164129: interleukin 8 [K10030]
* TLR2 (138175169): toll-like receptor 2 [K10159]
* TLR4 (138150398): toll-like receptor 4 [K10160]
* MUC2 (138176483): mucin-2 [K10955]
* NOS2 (138162102): nitric-oxide synthase, inducible [K13241; EC 1.14.13.39]
* 138149584: peroxiredoxin-1-like [K13279; EC 1.11.1.24]
* 138163403: peroxiredoxin-1-like [K13279; EC 1.11.1.24]
* 138165404: peroxiredoxin-1 [K13279; EC 1.11.1.24]
* 138168570: peroxiredoxin-1-like [K13279; EC 1.11.1.24]
* TGFB1 (138153908): transforming growth factor beta-1 [K13375]
* TGFB2 (138144641): transforming growth factor beta-2 [K13376]
* TGFB3 (138164261): transforming growth factor beta-3 [K13377]
* 138170715: serpin B6-like [K13963]
* 138171030: serpin B6-like [K13963]
* PRKCB (138175800): (RefSeq) protein kinase C beta type isoform X1 [K19662; EC 2.7.11.13]
* PRKCG (138173391): (RefSeq) protein kinase C gamma type [K19663; EC 2.7.11.13]
* COL3A1 (138143329): collagen type III alpha [K19720]
